EMBL GEMs Caldibacillus debilis DSM 16016: Fatty acid activation
Organism: Caldibacillus debilis DSM 16016
3 reactions and 2 genes.
The model file names no subsystems; reactions are grouped by the subsystem or pathway that their identifiers have in BiGG, VMH, KEGG or MetaCyc, so a group may be only a fragment of its pathway.

- ATP + CoA + Hexadecanoate (n-C16:0) => AMP + Palmitoyl-CoA (n-C16:0CoA) + Diphosphate in the cytosol. Fatty acid  CoA ligase  hexadecanoate (EC 6.2.1.3), encoded by WP_020153733.1 or WP_020156026.1.
- ATP + CoA + Hexadecenoate (n-C16:1) => AMP + Hexadecenoyl-CoA (n-C16:1CoA) + Diphosphate in the cytosol. Fatty acid  CoA ligase  hexadecenoate, encoded by WP_020153733.1.
- ATP + CoA + Octadecenoate (n-C18:1) => AMP + Octadecenoyl-CoA (n-C18:1CoA) + Diphosphate in the cytosol. Fatty acid  CoA ligase  octadecenoate, encoded by WP_020153733.1.

Genes: WP_020153733.1, WP_020156026.1